Organism: Mus musculus (translated from human by orthology)

Regulation collected from pathway and interaction resources:
Foxp3 (Forkhead box protein P3) regulates transcription of [this gene product] [HTRIdb; PMID 20554955]

Target: Otud1
Identifier: Q9CUB6
Protein name: OTU domain-containing protein 1